Organism: Oropetium thomaeum
Source: MapMan bin assignment (PLAZA 5.0)

Genes assigned to this bin (10):
Ot_Chr1_g21016 Ot_Chr2_g06022 Ot_Chr4_g00272 Ot_Chr4_g00274 Ot_Chr4_g19782 Ot_Chr6_g01909 Ot_Chr6_g08920 Ot_Chr7_g16828 Ot_Chr7_g26966 Ot_Chr9_g02276

MapMan bin: RNA biosynthesis > transcriptional regulation > transcription factor (TIFY)
Identifier: 15.5.43
Parent bin: RNA biosynthesis > transcriptional regulation
